Isopentenyl diphosphate biosynthesis via DXP pathway in Prunella vulgaris

Class: Isoprenoid biosynthesis. Proteins placed by automatic annotation (unreviewed entries).

Sub-pathway: isopentenyl diphosphate from 1-deoxy-D-xylulose 5-phosphate
Step 1 of 6: 1-deoxy-D-xylulose-5-phosphate reductoisomerase (EC 1.1.1.267). Genes: DXR (A0A6B7L8T8)
  2-C-methyl-D-erythritol 4-phosphate + NADP(+) = 1-deoxy-D-xylulose 5-phosphate + NADPH + H(+) [RHEA:13717]
Step 4 of 6: 2-C-methyl-D-erythritol 2,4-cyclodiphosphate synthase (EC 4.6.1.12). Genes: MDS1 (A0A6B7LAD4), MDS2 (A0A6B7LMX6)
  4-CDP-2-C-methyl-D-erythritol 2-phosphate = 2-C-methyl-D-erythritol 2,4-cyclic diphosphate + CMP [RHEA:23864]

Not placed at a step:
Other members. Genes: MCT (A0A6B7L971)
